Organism: Kitasatospora cineracea. Proteins placed by automatic annotation (unreviewed entries).

Member: CDP-diacylglycerol--glycerol-3-phosphate 1-phosphatidyltransferase (EC 2.7.8.5). Genes: EDD38_0596 (A0A3N4RNI8)
  a CDP-1,2-diacyl-sn-glycerol + sn-glycerol 3-phosphate = a 1,2-diacyl-sn-glycero-3-phospho-(1'-sn-glycero-3'-phosphate) + CMP + H(+) [RHEA:12593]
Other members. Genes: EDD38_4103 (A0A3N4RS92)

Pathway: phospholipid metabolism (lipid metabolism) in Kitasatospora cineracea.
